Coenzyme metabolism > molybdenum cofactor biosynthesis > molybdopterin biosynthesis > molybdopterin synthase complex
Anthoceros agrestis, MapMan bin assignment (PLAZA 5.0)

Identifier: 7.1.2.2
Parent bin: Coenzyme metabolism > molybdenum cofactor biosynthesis > molybdopterin biosynthesis
Child terms with annotated genes: Coenzyme metabolism > molybdenum cofactor biosynthesis > molybdopterin biosynthesis > molybdopterin synthase complex > catalytic component CNX6 (1)

Coenzyme metabolism > molybdenum cofactor biosynthesis > molybdopterin biosynthesis > molybdopterin synthase complex > catalytic component CNX6 (1):
- AagrBONN_evm.TU.Sc2ySwM_228.724
